A KEGG organism pathway
Organism: Scleropages formosus (Asian bonytongue) (Eukaryotes > Animals > Fishes > other Teleostei)
Projected from a reference pathway through KEGG orthologs, so not all of it need apply to this organism.

[Reactions]
  Succinate + Quinone => Fumarate + Hydroquinone. Quinone + Succinate <=> Hydroquinone + Fumarate (R02164, EC 1.3.5.1). Catalysed by succinate dehydrogenase (ubiquinone) flavoprotein subunit: sdha (108931739); succinate dehydrogenase (ubiquinone) cytochrome b560 subunit: sdhc (108937816); succinate dehydrogenase (ubiquinone) membrane anchor subunit: sdhdb (108928640).
  Ubiquinone + NADH + H+ => Ubiquinol + NAD+. Ubiquinone + NADH + H+ + 4 H+ <=> Ubiquinol + NAD+ + 4 H+ (R11945, EC 7.1.1.2). Catalysed by NADH-ubiquinone oxidoreductase chain 1: ND1 (3416104); NADH-ubiquinone oxidoreductase chain 2: ND2 (3416105); NADH-ubiquinone oxidoreductase chain 3: ND3 (3416098); NADH-ubiquinone oxidoreductase chain 4: ND4 (3416100); NADH-ubiquinone oxidoreductase chain 4L: ND4L (3416099); NADH-ubiquinone oxidoreductase chain 5: ND5 (3416101); NADH-ubiquinone oxidoreductase chain 6: ND6 (3416102); NADH dehydrogenase (ubiquinone) Fe-S protein 1: ndufs1 (108942178); NADH dehydrogenase (ubiquinone) Fe-S protein 2: ndufs2 (108926077); NADH dehydrogenase (ubiquinone) Fe-S protein 3: ndufs3 (108929084); NADH dehydrogenase (ubiquinone) Fe-S protein 7: ndufs7 (108930543); NADH dehydrogenase (ubiquinone) Fe-S protein 8: ndufs8a (108925904); NADH dehydrogenase (ubiquinone) flavoprotein 2: ndufv2 (108930064).
  Ubiquinone + Succinate <=> Ubiquinol + Fumarate (R13223, EC 1.3.5.1). Catalysed by succinate dehydrogenase (ubiquinone) flavoprotein subunit: sdha.

[Other genes on the map]
  uqcrfs1 (108926261): ubiquinol-cytochrome c reductase iron-sulfur subunit [K00411; EC 7.1.1.8]
  CYTB (3416103): cytochrome b [K00412]
  cyc1 (108928374): ubiquinol-cytochrome c reductase cytochrome c1 subunit [K00413]
  uqcrc1 (108936616): cytochrome b-c1 complex subunit 1, mitochondrial [K00414]
  108936905: cytochrome b-c1 complex subunit 1, mitochondrial-like [K00414]
  uqcrc2b (108927719): cytochrome b-c1 complex subunit 2, mitochondrial isoform X1 [K00415]
  uqcrh (108923753): ubiquinol-cytochrome c reductase subunit 6 [K00416]
  uqcrb (108933355): ubiquinol-cytochrome c reductase subunit 7 [K00417]
  uqcrq (108936837): ubiquinol-cytochrome c reductase subunit 8 [K00418]
  uqcr10 (108932513): ubiquinol-cytochrome c reductase subunit 9 [K00419]
  uqcr11 (108919868): ubiquinol-cytochrome c reductase subunit 10 [K00420]
  ppa2 (108924376): inorganic pyrophosphatase [K01507; EC 3.6.1.1]
  ppa1 (108939480): inorganic pyrophosphatase [K01507; EC 3.6.1.1]
  atp4a (108919133): H+/K+-exchanging ATPase subunit alpha [K01542; EC 7.2.2.19]
  mettl21e (108931953): H+/K+-exchanging ATPase subunit beta [K01543; EC 7.2.2.19]
  ATP8 (3416108): ATP synthase F0 subunit 8 [K02125]
  ATP6 (3416109): ATP synthase F0 subunit 6 [K02126]
  atp5pb (108933629): F-type H+-transporting ATPase subunit b [K02127]
  atp5mf (108941822): F-type H+-transporting ATPase subunit f [K02130]
  atp5pf (108931704): F-type H+-transporting ATPase subunit 6 [K02131]
  atp5f1a (108925086): F-type H+-transporting ATPase subunit alpha [K02132]
  108920208: ATP synthase subunit beta, mitochondrial [K02133; EC 7.1.2.2]
  atp5f1d (108921658): F-type H+-transporting ATPase subunit delta [K02134]
  atp5f1e (108928378): F-type H+-transporting ATPase subunit epsilon [K02135]
  atp5f1c (108926690): F-type H+-transporting ATPase subunit gamma [K02136]
  atp5po (108920027): F-type H+-transporting ATPase subunit O [K02137]
  atp5pd (108935814): F-type H+-transporting ATPase subunit d [K02138]
  atp5mg (108936119): F-type H+-transporting ATPase subunit g [K02140]
  atp6v1h (108937725): V-type H+-transporting ATPase subunit H [K02144]
  atp6v1ab (108939659): V-type H+-transporting ATPase subunit A [K02145; EC 7.1.2.2]
  atp6v1b2a (108918108): V-type H+-transporting ATPase subunit B [K02147]
  atp6v1b2 (108929544): V-type H+-transporting ATPase subunit B [K02147]
  108919209: V-type H+-transporting ATPase subunit C [K02148]
  atp6v1c2 (108939301): V-type H+-transporting ATPase subunit C [K02148]
  108940592: V-type H+-transporting ATPase subunit C [K02148]
  108931451: V-type proton ATPase subunit E 1-like [K02150]
  atp6v1f (108918713): V-type H+-transporting ATPase subunit F [K02151]
  108936382: V-type H+-transporting ATPase subunit F [K02151]
  108930356: V-type proton ATPase subunit G 2-like [K02152]
  atp6v0e2 (108933644): V-type H+-transporting ATPase subunit e [K02153]
  108934216: V-type H+-transporting ATPase subunit e [K02153]
  atp6v0e1 (108936781): V-type H+-transporting ATPase subunit e [K02153]
  atp6v0a1 (108919860): V-type H+-transporting ATPase subunit a [K02154]
  108930107: V-type H+-transporting ATPase subunit a [K02154]
  atp6v0a2 (108932589): V-type H+-transporting ATPase subunit a [K02154]
  tcirg1b (108935917): V-type H+-transporting ATPase subunit a [K02154]
  108941770: V-type H+-transporting ATPase subunit a [K02154]
  108941553: V-type proton ATPase 16 kDa proteolipid subunit [K02155]
  COX1 (3416106): cytochrome c oxidase subunit I [K02256; EC 7.1.1.9]
  cox10 (108930288): protoheme IX farnesyltransferase, mitochondrial [K02257; EC 2.5.1.141]
  cox11 (108940194): cytochrome c oxidase assembly protein COX11, mitochondrial [K02258]
  cox15 (108942696): cytochrome c oxidase assembly protein COX15 homolog isoform X1 [K02259; EC 1.17.99.9]
  cox17 (108926936): cytochrome c oxidase copper chaperone [K02260]
  COX2 (3416107): cytochrome c oxidase subunit II [K02261]
  COX3 (3416097): cytochrome c oxidase subunit III [K02262]
  cox4i2 (108925564): cytochrome c oxidase subunit 4 isoform 2, mitochondrial-like [K02263]
  cox5aa (108926272): cytochrome c oxidase subunit 5a [K02264]
  cox5b2 (108932858): cytochrome c oxidase subunit 5B, mitochondrial-like [K02265]
  108919443: cytochrome c oxidase subunit 6A, mitochondrial-like [K02266]
  cox6a2 (108941844): cytochrome c oxidase subunit 6A, mitochondrial-like [K02266]
  cox6c (108928381): cytochrome c oxidase subunit 6c [K02268]
  cox7a2l (108931526): cytochrome c oxidase subunit 7A-related protein, mitochondrial-like [K02270]
  cox7b (108920031): cytochrome c oxidase subunit 7b [K02271]
  cox7c (108938515): cytochrome c oxidase subunit 7c [K02272]
  atp6v0b (108934924): V-type H+-transporting ATPase 21kDa proteolipid subunit [K03661]
  ndufs4 (108938476): NADH dehydrogenase (ubiquinone) Fe-S protein 4 [K03937]
  ndufs5 (108938885): NADH dehydrogenase (ubiquinone) Fe-S protein 5 [K03938]
  ndufs6 (108919267): NADH dehydrogenase (ubiquinone) Fe-S protein 6 [K03939]
  ndufv3 (108926921): NADH dehydrogenase (ubiquinone) flavoprotein 3 [K03944]
  ndufa1 (108923206): NADH dehydrogenase (ubiquinone) 1 alpha subcomplex subunit 1 [K03945]
  ndufa2 (108934439): NADH dehydrogenase (ubiquinone) 1 alpha subcomplex subunit 2 [K03946]
  ndufa3 (108923826): NADH dehydrogenase (ubiquinone) 1 alpha subcomplex subunit 3 [K03947]
  ndufa4 (108919503): NADH dehydrogenase (ubiquinone) 1 alpha subcomplex subunit 4 [K03948]
  coxfa4l2 (108928363): NADH dehydrogenase (ubiquinone) 1 alpha subcomplex subunit 4 [K03948]
  ndufa4l2a (108930451): NADH dehydrogenase (ubiquinone) 1 alpha subcomplex subunit 4 [K03948]
  coxfa4a (108937288): NADH dehydrogenase (ubiquinone) 1 alpha subcomplex subunit 4 [K03948]
  ndufa5 (108931459): NADH dehydrogenase (ubiquinone) 1 alpha subcomplex subunit 5 [K03949]
  ndufa6 (108926046): NADH dehydrogenase (ubiquinone) 1 alpha subcomplex subunit 6 [K03950]
  ndufa7 (108930565): NADH dehydrogenase (ubiquinone) 1 alpha subcomplex subunit 7 [K03951]
  ndufa8 (108930965): NADH dehydrogenase (ubiquinone) 1 alpha subcomplex subunit 8 [K03952]
  ndufa9a (108931460): NADH dehydrogenase (ubiquinone) 1 alpha subcomplex subunit 9 [K03953]
  ndufa10 (108924298): NADH dehydrogenase (ubiquinone) 1 alpha subcomplex subunit 10 [K03954]
  ndufab1 (108937229): NADH dehydrogenase (ubiquinone) 1 alpha/beta subcomplex 1, acyl-carrier protein [K03955]
  ndufa11 (108921568): NADH dehydrogenase (ubiquinone) 1 alpha subcomplex subunit 11 [K03956]
  ndufb1 (108924118): NADH dehydrogenase (ubiquinone) 1 beta subcomplex subunit 1 [K03957]
  ndufb2 (108931564): NADH dehydrogenase (ubiquinone) 1 beta subcomplex subunit 2 [K03958]
  ndufb3 (108918173): NADH dehydrogenase (ubiquinone) 1 beta subcomplex subunit 3 [K03959]
  ndufb4 (108939712): NADH dehydrogenase (ubiquinone) 1 beta subcomplex subunit 4 [K03960]
  ndufb5 (108921328): NADH dehydrogenase (ubiquinone) 1 beta subcomplex subunit 5 [K03961]
  ndufb6 (108924436): NADH dehydrogenase (ubiquinone) 1 beta subcomplex subunit 6 [K03962]
  ndufb7 (108919759): NADH dehydrogenase (ubiquinone) 1 beta subcomplex subunit 7 [K03963]
  ndufb8 (108939695): NADH dehydrogenase (ubiquinone) 1 beta subcomplex subunit 8 [K03964]
  ndufb9 (108940658): NADH dehydrogenase (ubiquinone) 1 beta subcomplex subunit 9 [K03965]
  ndufb10 (108935812): NADH dehydrogenase (ubiquinone) 1 beta subcomplex subunit 10 [K03966]
  ndufc1 (108925714): NADH dehydrogenase (ubiquinone) 1 subunit C1 [K03967]
  ndufc2 (108934209): NADH dehydrogenase (ubiquinone) 1 subunit C2 [K03968]
  108920269: cytochrome c [K08738]
  cycsb (108930727): cytochrome c [K08738]
  ndufb11 (108939299): NADH dehydrogenase (ubiquinone) 1 beta subcomplex subunit 11 [K11351]
  ndufa12 (108920865): NADH dehydrogenase (ubiquinone) 1 alpha subcomplex subunit 12 [K11352]
  ndufa13 (108921626): NADH dehydrogenase (ubiquinone) 1 alpha subcomplex subunit 13 [K11353]
  lhpp (108939730): phospholysine phosphohistidine inorganic pyrophosphate phosphatase [K11725; EC 3.6.1.1, 3.1.3.-]

This pathway is Oxidative phosphorylation - Scleropages formosus (Asian bonytongue).
KEGG pathway sfm00190
Class: Metabolism > Energy metabolism

[Modules complete in this genome]
  NADH:ubiquinone oxidoreductase, mitochondria (M00142)
  NADH dehydrogenase (ubiquinone) Fe-S protein/flavoprotein complex, mitochondria (M00143)
  NADH dehydrogenase (ubiquinone) 1 alpha subcomplex (M00146)
  NADH dehydrogenase (ubiquinone) 1 beta subcomplex (M00147)
  Cytochrome bc1 complex respiratory unit (M00151)
  Cytochrome bc1 complex (M00152)
  V-type ATPase, eukaryotes (M00160)
